Pyrimidine metabolism - Thiomicrospira cyclica
KEGG pathway tcy00240
Organism: Thiomicrospira cyclica (Prokaryotes > Bacteria > other Gammaproteobacteria > Thiomicrospira)
The steps and any description are KEGG's general ones. This genome's genes are matched to them by orthology.
Class: Metabolism > Nucleotide metabolism

Pyrimidine deoxyribonucleotide biosynthesis, UDP => dTTP (module M00938, complete in this genome):
1) UDP => dUDP. dUDP + Thioredoxin disulfide + H2O <=> Thioredoxin + UDP (R02018, EC 1.17.4.1). Catalysed by ribonucleoside-diphosphate reductase alpha chain: Thicy_1193; ribonucleoside-diphosphate reductase beta chain: Thicy_1194.
2) dUDP <=> dUTP. ATP + dUDP <=> ADP + dUTP (R02331, EC 2.7.4.6). Catalysed by nucleoside-diphosphate kinase: Thicy_0234.
3) dUTP => dUMP. dUTP + H2O <=> dUMP + Diphosphate (R02100, EC 3.6.1.23). Catalysed by dUTP diphosphatase: Thicy_0284.
4) dUMP => dTMP. dUMP + 5,10-Methylenetetrahydrofolate <=> Dihydrofolate + dTMP (R02101, EC 2.1.1.45). Catalysed by thymidylate synthase: Thicy_0315.
5) dTMP => dTDP. ATP + dTMP <=> ADP + dTDP (R02094, EC 2.7.4.9). Catalysed by dTMP kinase: Thicy_1137.
6) dTDP <=> dTTP. ATP + dTDP <=> ADP + dTTP (R02093, EC 2.7.4.6). Catalysed by nucleoside-diphosphate kinase: Thicy_0234.

Pyrimidine ribonucleotide biosynthesis, UMP => UDP/UTP,CDP/CTP (module M00052, complete in this genome):
1) UMP <=> UDP. ATP + UMP <=> ADP + UDP (R00158, EC 2.7.4.22). Catalysed by uridylate kinase: Thicy_0969.
2) UDP <=> UTP. ATP + UDP <=> ADP + UTP (R00156, EC 2.7.4.6). Catalysed by nucleoside-diphosphate kinase: Thicy_0234.
3) UTP => CTP. ATP + UTP + Ammonia <=> ADP + Orthophosphate + CTP (R00571, EC 6.3.4.2). Catalysed by CTP synthase: Thicy_0709. Alternatively: ATP + UTP + L-Glutamine + H2O <=> ADP + Orthophosphate + CTP + L-Glutamate (R00573, EC 6.3.4.2). Catalysed by CTP synthase: Thicy_0709.
4) CTP <=> CDP. ATP + CDP <=> ADP + CTP (R00570, EC 2.7.4.6). Catalysed by nucleoside-diphosphate kinase: Thicy_0234.

Deoxyribonucleotide biosynthesis, ADP/GDP/CDP/UDP => dATP/dGTP/dCTP/dUTP (module M00053, complete in this genome):
1) ADP => dADP. dADP + Thioredoxin disulfide + H2O <=> Thioredoxin + ADP (R02017, EC 1.17.4.1). Catalysed by ribonucleoside-diphosphate reductase alpha chain: Thicy_1193; ribonucleoside-diphosphate reductase beta chain: Thicy_1194.
2) dADP => dATP. ATP + dADP <=> ADP + dATP (R01137, EC 2.7.4.6). Catalysed by nucleoside-diphosphate kinase: Thicy_0234.
3) New starting compound: GDP => dGDP. dGDP + Thioredoxin disulfide + H2O <=> GDP + Thioredoxin (R02019, EC 1.17.4.1). Catalysed by ribonucleoside-diphosphate reductase alpha chain: Thicy_1193; ribonucleoside-diphosphate reductase beta chain: Thicy_1194.
4) dGDP => dGTP. ATP + dGDP <=> ADP + dGTP (R01857, EC 2.7.4.6). Catalysed by nucleoside-diphosphate kinase: Thicy_0234.
5) New starting compound: CDP => dCDP. dCDP + Thioredoxin disulfide + H2O <=> Thioredoxin + CDP (R02024, EC 1.17.4.1). Catalysed by ribonucleoside-diphosphate reductase alpha chain: Thicy_1193; ribonucleoside-diphosphate reductase beta chain: Thicy_1194.
6) dCDP <=> dCTP. ATP + dCDP <=> ADP + dCTP (R02326, EC 2.7.4.6). Catalysed by nucleoside-diphosphate kinase: Thicy_0234.
7) New starting compound: UDP => dUDP. Reaction R02018 (Thicy_1193, Thicy_1194), as in step 1 of module M00938.
8) dUDP <=> dUTP. Reaction R02331 (Thicy_0234), as in step 2 of module M00938.

De novo pyrimidine biosynthesis, glutamine (+ PRPP) => UMP (module M00051, partly present):
1) L-Glutamine => Carbamoyl phosphate. 2 ATP + L-Glutamine + HCO3- + H2O <=> 2 ADP + Orthophosphate + L-Glutamate + Carbamoyl phosphate (R00575, EC 6.3.5.5). Catalysed by carbamoyl-phosphate synthase large subunit: Thicy_1053; carbamoyl-phosphate synthase small subunit: Thicy_1054.
2) Carbamoyl phosphate => N-Carbamoyl-L-aspartate. Carbamoyl phosphate + L-Aspartate <=> Orthophosphate + N-Carbamoyl-L-aspartate (R01397, EC 2.1.3.2). Catalysed by aspartate carbamoyltransferase catalytic subunit: Thicy_0320.
3) N-Carbamoyl-L-aspartate <=> (S)-Dihydroorotate. (S)-Dihydroorotate + H2O <=> N-Carbamoyl-L-aspartate (R01993, EC 3.5.2.3). Catalysed by dihydroorotase: Thicy_0298, Thicy_0319.
4) (S)-Dihydroorotate <=> Orotate. (S)-Dihydroorotate + NAD+ <=> Orotate + H+ + NADH (R01869, EC 1.3.1.14). Catalysed by dihydroorotate dehydrogenase (NAD+) catalytic subunit: Thicy_0261.
5) Orotate + 5-Phospho-alpha-D-ribose 1-diphosphate <=> Orotidine 5'-phosphate. Orotidine 5'-phosphate + Diphosphate <=> Orotate + 5-Phospho-alpha-D-ribose 1-diphosphate (R01870, EC 2.4.2.10). Catalysed by orotate phosphoribosyltransferase: Thicy_0277.
6) Orotidine 5'-phosphate => UMP. Orotidine 5'-phosphate <=> UMP + CO2 (R00965, EC 4.1.1.23). Catalysed by orotidine-5'-phosphate decarboxylase: Thicy_0810.

Further reactions:
  Uracil => UMP. UMP + Diphosphate <=> Uracil + 5-Phospho-alpha-D-ribose 1-diphosphate (R00966, EC 2.4.2.9). Catalysed by pyrimidine operon attenuation protein / uracil phosphoribosyltransferase: Thicy_0321.
  UMP => Uridine. UMP + H2O <=> Uridine + Orthophosphate (R00963, EC 3.1.3.5). Catalysed by 5'/3'-nucleotidase: Thicy_0714.
  UMP => Uracil. UMP + H2O <=> Uracil + D-Ribose 5-phosphate (R12955, EC 3.2.2.10). Catalysed by pyrimidine/purine-5'-nucleotide nucleosidase: Thicy_1472.
  Uridine <=> Uracil. Uridine + Orthophosphate <=> Uracil + alpha-D-Ribose 1-phosphate (R01876, EC 2.4.2.2). Catalysed by purine/pyrimidine-nucleoside phosphorylase: Thicy_0443.
  dUMP => dUDP. ATP + dUMP <=> ADP + dUDP (R02098, EC 2.7.4.9). Catalysed by dTMP kinase: Thicy_1137.
  dUMP => Deoxyuridine. dUMP + H2O <=> Deoxyuridine + Orthophosphate (R02102, EC 3.1.3.5). Catalysed by 5'/3'-nucleotidase: Thicy_0714.
  dTMP => Thymidine. dTMP + H2O <=> Thymidine + Orthophosphate (R01569, EC 3.1.3.5). Catalysed by 5'/3'-nucleotidase: Thicy_0714.
  dTMP => Thymine. dTMP + H2O <=> Thymine + 2-Deoxy-D-ribose 1-phosphate (R12956, EC 3.2.2.10). Catalysed by pyrimidine/purine-5'-nucleotide nucleosidase: Thicy_1472.
  Thymidine <=> Thymine + 2-Deoxy-D-ribose 1-phosphate. Thymidine + Orthophosphate <=> Thymine + 2-Deoxy-D-ribose 1-phosphate (R01570, EC 2.4.2.2). Catalysed by purine/pyrimidine-nucleoside phosphorylase: Thicy_0443.
  dTTP => dTMP. dTTP + H2O <=> dTMP + Diphosphate (R11323, EC 3.6.1.-). Catalysed by nucleoside triphosphate pyrophosphatase: Thicy_0602.
  UTP => UMP. UTP + H2O <=> UMP + Diphosphate (R00662, EC 3.6.1.-). Catalysed by nucleoside triphosphate pyrophosphatase: Thicy_0602.
  CTP => CMP. CTP + H2O <=> CMP + Diphosphate (R00515, EC 3.6.1.-). Catalysed by nucleoside triphosphate pyrophosphatase: Thicy_0602.
  CMP => Cytosine. CMP + H2O <=> Cytosine + D-Ribose 5-phosphate (R00510, EC 3.2.2.10). Catalysed by pyrimidine/purine-5'-nucleotide nucleosidase: Thicy_1472.
  Cytosine <=> Cytidine. Cytidine + Orthophosphate <=> Cytosine + alpha-D-Ribose 1-phosphate (R02296, EC 2.4.2.2). Catalysed by purine/pyrimidine-nucleoside phosphorylase: Thicy_0443.
  CMP => Cytidine. CMP + H2O <=> Cytidine + Orthophosphate (R00511, EC 3.1.3.5). Catalysed by 5'/3'-nucleotidase: Thicy_0714.
  CMP <=> CDP. ATP + CMP <=> ADP + CDP (R00512, EC 2.7.4.25). Catalysed by CMP/dCMP kinase: Thicy_0814.
  dCMP => Deoxycytidine. dCMP + H2O <=> Deoxycytidine + Orthophosphate (R01664, EC 3.1.3.5). Catalysed by 5'/3'-nucleotidase: Thicy_0714.
  dCMP <=> dCDP. ATP + dCMP <=> ADP + dCDP (R01665, EC 2.7.4.25). Catalysed by CMP/dCMP kinase: Thicy_0814.
  2'-Deoxy-5-hydroxymethylcytidine-5'-diphosphate => 2'-Deoxy-5-hydroxymethylcytidine-5'-triphosphate. 2'-Deoxy-5-hydroxymethylcytidine-5'-diphosphate + ATP <=> 2'-Deoxy-5-hydroxymethylcytidine-5'-triphosphate + ADP (R00139, EC 2.7.4.6). Catalysed by nucleoside-diphosphate kinase: Thicy_0234.
  dCTP => dUTP. dCTP + H2O <=> dUTP + Ammonia (R02325, EC 3.5.4.13). Catalysed by dCTP deaminase: Thicy_0590.
  3'-UMP => Uridine. 3'-UMP + H2O <=> Uridine + Orthophosphate (R01877, EC 3.1.3.6). Catalysed by 5'/3'-nucleotidase: Thicy_0714.
  3'-CMP => Cytidine. 3'-CMP + H2O <=> Cytidine + Orthophosphate (R02370, EC 3.1.3.6). Catalysed by 5'/3'-nucleotidase: Thicy_0714.

Modules complete in this genome:
  Pyrimidine ribonucleotide biosynthesis, UMP => UDP/UTP,CDP/CTP (M00052)
  Deoxyribonucleotide biosynthesis, ADP/GDP/CDP/UDP => dATP/dGTP/dCTP/dUTP (M00053)
  Pyrimidine deoxyribonucleotide biosynthesis, UDP => dTTP (M00938)
